Pathway: Phosphotransferase system (PTS) - Paenibacillus psychroresistens
KEGG pathway ppsc02060
Organism: Paenibacillus psychroresistens (Prokaryotes > Bacteria > Bacilli > Paenibacillus)
Projected from a reference pathway through KEGG orthologs, so not all of it need apply to this organism.
Class: Environmental Information Processing > Membrane transport

The phosphoenolpyruvate (PEP)-dependent phosphotransferase system (PTS) is a major mechanism used by bacteria for uptake of carbohydrates, particularly hexoses, hexitols, and disaccharides, where the source of energy is from PEP. The PTS consists of two general components, enzyme I (EI) and histidine phosphocarrier protein (HPr), and of membrane-bound sugar specific permeases (enzymes II). Each enzyme II (EII) complex consists of one or two hydrophobic integral membrane domains (domains C and D) and two hydrophilic domains (domains A and B). EII complexes may exist as distinct proteins or as a single multidomain protein. The PTS catalyzes the uptake of carbohydrates and their conversion into their respective phosphoesters during transport. There are four successive phosphoryl transfers in the PTS. Initial autophosphorylation of EI, using PEP as a substrate, is followed by transfer of the phosphoryl group from EI to HPr. EIIA catalyzes the self-phosphoryl transfer from HPr after which the phosphoryl group is transferred to histidine or cysteine residues of EIIB. The sugar is transported through the membrane-bound EIIC and is phosphorylated by the appropriate sugar-specific EIIB.

Interactions and regulation (reference wiring, genes placed by orthology)
* ptsP activates EHS13_19335 [ptsH]/EHS13_19790 [ptsH] by phosphorylation.
* EHS13_19335 [ptsH]/EHS13_19790 [ptsH] activates EHS13_19345 [crr], EHS13_19340 [nagE] and EHS13_19860 [ptsG] by phosphorylation.
* EHS13_19345 [crr] is linked to D-Glucose 6-phosphate (relation type not given).
* EHS13_19860 [ptsG] is linked to D-Glucose 6-phosphate (relation type not given).
* EHS13_19340 [nagE] is linked to N-Acetyl-D-glucosamine 6-phosphate (relation type not given).
* EHS13_19345 [crr] is linked to Maltose 6'-phosphate/D-Glucose 6-phosphate (relation type not given).
* EHS13_19345 [crr] is linked to Arbutin 6-phosphate/Salicin 6-phosphate/6-Phospho-beta-D-glucosyl-(1,4)-D-glucose (relation type not given).
* EHS13_19345 [crr] is linked to N-Acetylmuramic acid 6-phosphate (relation type not given).
* EHS13_19345 [crr] is linked to alpha,alpha'-Trehalose 6-phosphate (relation type not given).
* D-Glucose is linked to EHS13_19345 [crr] (relation type not given).
* N-Acetyl-D-glucosamine is linked to EHS13_19340 [nagE] (relation type not given).
* Maltose/D-Glucose is linked to EHS13_19345 [crr] (relation type not given).
* D-Glucose/D-Glucoside is linked to EHS13_19860 [ptsG] (relation type not given).
* Arbutin/Salicin/Cellobiose is linked to EHS13_19345 [crr] (relation type not given).
* alpha,alpha-Trehalose is linked to EHS13_19345 [crr] (relation type not given).
* N-Acetylmuramate is linked to EHS13_19345 [crr] (relation type not given).

Genes
* EHS13_19345: PTS glucose transporter subunit IIA [K02777; EC 2.7.1.-]
* EHS13_19335: HPr family phosphocarrier protein [K02784]
* EHS13_19790: HPr family phosphocarrier protein [K02784]
* EHS13_19340: PTS sugar transporter [K02804; EC 2.7.1.193]
* ptsP (EHS13_19330): phosphoenolpyruvate--protein phosphotransferase [K08483; EC 2.7.3.9]
* ptsP (EHS13_19855): phosphoenolpyruvate--protein phosphotransferase [K08483; EC 2.7.3.9]
* EHS13_19860: PTS glucose transporter subunit IIA [K20118; EC 2.7.1.199]
